One subsystem of EMBL GEMs Nonomuraea jiangxiensis CGMCC 4 6533, a genome-scale metabolic model of Nonomuraea jiangxiensis CGMCC 4 6533: 128 reactions and 145 genes.
The model file names no subsystems; reactions are grouped by the subsystem or pathway that their identifiers have in BiGG, VMH, KEGG or MetaCyc, so a group may be only a fragment of its pathway.

reaction | equation | compartment | EC | gene rule | PMID
4-amino-4-deoxychorismate synthase | Chorismate + L-Glutamine → 4-amino-4-deoxychorismate + L-Glutamate | cytosol | 2.6.1.85 | WP_090946117.1 and WP_090947116.1 | -
4-aminobenzoate synthase | 4-amino-4-deoxychorismate → 4-Aminobenzoate + H+ + Pyruvate | cytosol | 4.1.3.38 | WP_090933000.1 | -
Dihydropteroate synthase | 4-Aminobenzoate + 6-hydroxymethyl-dihydropterin pyrophosphate → Dihydropteroate + Diphosphate | cytosol | 2.5.1.15 | WP_090937207.1 or WP_090946685.1 | -
Dihydrofolate synthase | ATP + Dihydropteroate + L-Glutamate → ADP + 7,8-Dihydrofolate + H+ + Phosphate | cytosol | 6.3.2.17 | WP_090946528.1 | -
Dihydrofolate reductase | 7,8-Dihydrofolate + H+ + NADPH ⇌ NADP+ + 5,6,7,8-Tetrahydrofolate | cytosol | 1.5.1.3 | WP_090929400.1 | -
1-deoxy-D-xylulose 5-phosphate synthase | Glyceraldehyde 3-phosphate + H+ + Pyruvate → CO2 + 1-deoxy-D-xylulose 5-phosphate | cytosol | 2.2.1.7 | WP_090929474.1 | -
1-deoxy-D-xylulose reductoisomerase | 1-deoxy-D-xylulose 5-phosphate + H+ + NADPH → 2-C-methyl-D-erythritol 4-phosphate + NADP+ | cytosol | 1.1.1.267 | WP_090946751.1 | -
2-C-methyl-D-erythritol 4-phosphate cytidylyltransferase | 2-C-methyl-D-erythritol 4-phosphate + CTP + H+ → 4-(cytidine 5'-diphospho)-2-C-methyl-D-erythritol + Diphosphate | cytosol | 2.7.7.60 | WP_090930162.1 | -
4-(cytidine 5'-diphospho)-2-C-methyl-D-erythritol kinase | 4-(cytidine 5'-diphospho)-2-C-methyl-D-erythritol + ATP → 2-phospho-4-(cytidine 5'-diphospho)-2-C-methyl-D-erythritol + ADP + H+ | cytosol | 2.7.1.148 | WP_090932570.1 | -
2-C-methyl-D-erythritol 2,4-cyclodiphosphate synthase | 2-phospho-4-(cytidine 5'-diphospho)-2-C-methyl-D-erythritol → 2-C-methyl-D-erythritol 2,4-cyclodiphosphate + CMP | cytosol | 4.6.1.12 | WP_090931481.1 | -
2C-methyl-D-erythritol 2,4 cyclodiphosphate dehydratase | 2-C-methyl-D-erythritol 2,4-cyclodiphosphate + NADH → 1-hydroxy-2-methyl-2-(E)-butenyl 4-diphosphate + H2O + NAD+ | cytosol | - | WP_090946752.1 | -
1-hydroxy-2-methyl-2-(E)-butenyl 4-diphosphate reductase (dmpp) | H+ + 1-hydroxy-2-methyl-2-(E)-butenyl 4-diphosphate + NADH → Dimethylallyl diphosphate + H2O + NAD+ | cytosol | 1.17.1.2 | WP_090930758.1 or WP_090932371.1 | -
Dimethylallyltranstransferase | Dimethylallyl diphosphate + Isopentenyl diphosphate → Geranyl diphosphate + Diphosphate | cytosol | 2.5.1.1 | WP_090928840.1 or WP_090930603.1 or WP_090946731.1 | -
Geranyltranstransferase | Geranyl diphosphate + Isopentenyl diphosphate → Farnesyl diphosphate + Diphosphate | cytosol | 2.5.1.10 | WP_090930603.1 or WP_090932435.1 or WP_090944665.1 or WP_090946731.1 | -
Octaprenyl pyrophosphate synthase | Farnesyl diphosphate + 5 Isopentenyl diphosphate → All-trans-Octaprenyl diphosphate + 5 Diphosphate | cytosol | 2.5.1.90 | WP_090930603.1 or WP_090937542.1 | -
1,4-dihydroxy-2-naphthoate octaprenyltransferase | 1,4-Dihydroxy-2-naphthoate + All-trans-Octaprenyl diphosphate → 2-Demethylmenaquinone 8 + CO2 + H+ + Diphosphate | cytosol | - | WP_090945769.1 | -
S-adenosylmethione:2-demethylmenaquinone methyltransferase | 2-Demethylmenaquinone 8 + S-Adenosyl-L-methionine → S-Adenosyl-L-homocysteine + H+ + Menaquinone 8 | cytosol | - | WP_090932143.1 | -
Isopentenyl-diphosphate D-isomerase | Isopentenyl diphosphate ⇌ Dimethylallyl diphosphate | cytosol | 5.3.3.2 | WP_090937762.1 | -
1-hydroxy-2-methyl-2-(E)-butenyl 4-diphosphate reductase (ipdp) | H+ + 1-hydroxy-2-methyl-2-(E)-butenyl 4-diphosphate + NADH → H2O + Isopentenyl diphosphate + NAD+ | cytosol | 1.17.1.2 | WP_090930758.1 or WP_090932371.1 | -
Pyridoxine 5'-phosphate synthase | 1-deoxy-D-xylulose 5-phosphate + NAD+ + O-Phospho-4-hydroxy-L-threonine → CO2 + H+ + 2 H2O + NADH + Pyridoxine 5'-phosphate + Phosphate | cytosol | - | - | -
Pyridoxine 5'-phosphate oxidase | O2 + Pyridoxine 5'-phosphate → Hydrogen peroxide + Pyridoxal 5'-phosphate | cytosol | 1.4.3.5 | WP_090946879.1 | -
D-alanine transaminase | D-Alanine + Pyridoxal 5'-phosphate → Pyridoxamine 5'-phosphate + Pyruvate | cytosol | - | - | -
Hypothetical enyme | H2O + Pyridoxamine 5'-phosphate → Phosphate + Pyridoxamine | cytosol | 3.1.3.74 | WP_090936787.1 | -
Pyridoxamine 5'-phosphate oxidase | H2O + O2 + Pyridoxamine 5'-phosphate → Hydrogen peroxide + Ammonium + Pyridoxal 5'-phosphate | cytosol | 1.4.3.5 | WP_090946879.1 | -
Pyridoxal 5-phosphate phosphatase | H2O + Pyridoxal 5'-phosphate → Phosphate + Pyridoxal | cytosol | 3.1.3.74 | WP_090936787.1 or WP_090941545.1 | -
Pyridoxal kinase | ATP + Pyridoxal → ADP + H+ + Pyridoxal 5'-phosphate | cytosol | 2.7.1.35 | - | -
Pyridoxine 5-phosphate phosphatase | H2O + Pyridoxine 5'-phosphate → Phosphate + Pyridoxine | cytosol | 3.1.3.74 | WP_090936787.1 or WP_090941545.1 | -
Thiazole phosphate synthesis | ATP + L-Cysteine + 1-deoxy-D-xylulose 5-phosphate + L-Tyrosine → 4-Methyl-5-(2-phosphoethyl)-thiazole + L-Alanine + AMP + CO2 + H+ + H2O + Diphosphate + 4-Hydroxy-benzyl alcohol | cytosol | - | WP_090930608.1 or WP_090942880.1 or (WP_090929663.1 and WP_090930585.1) | -
Thiamine-phosphate diphosphorylase | 2-Methyl-4-amino-5-hydroxymethylpyrimidine diphosphate + 4-Methyl-5-(2-phosphoethyl)-thiazole + H+ → Diphosphate + Thiamin monophosphate | cytosol | 2.5.1.3 | WP_090930604.1 or WP_090938407.1 | -
Thiamine-phosphate kinase | ATP + Thiamin monophosphate → ADP + Thiamine diphosphate | cytosol | 2.7.4.16 | WP_090930585.1 or WP_090938997.1 | -
2-oxoglutarate decarboxylase | 2-Oxoglutarate + H+ + Thiamine diphosphate → CO2 + Succinate semialdehyde-thiamin diphosphate anion | cytosol | 4.1.1.71 | WP_090931232.1 | -
2-succinyl-6-hydroxy-2,4-cyclohexadiene 1-carboxylate synthase | Isochorismate + Succinate semialdehyde-thiamin diphosphate anion → 2-Succinyl-6-hydroxy-2,4-cyclohexadiene-1-carboxylate + Pyruvate + Thiamine diphosphate | cytosol | - | WP_090931232.1 | -
O-succinylbenzoate-CoA synthase | 2-Succinyl-6-hydroxy-2,4-cyclohexadiene-1-carboxylate → H2O + O-Succinylbenzoate | cytosol | 4.2.1.113 | WP_090931233.1 or WP_090940439.1 | -
O-succinylbenzoate-CoA ligase | ATP + CoA + O-Succinylbenzoate → AMP + Diphosphate + O-Succinylbenzoyl-CoA | cytosol | 6.2.1.26 | WP_090928252.1 or WP_090931234.1 | -
Naphthoate synthase | O-Succinylbenzoyl-CoA → CoA + 1,4-Dihydroxy-2-naphthoate | cytosol | 4.1.3.36 | WP_090937503.1 | -
Thiamin pyrophosphatase | H2O + Thiamine diphosphate → H+ + Phosphate + Thiamin monophosphate | cytosol | 3.6.1.15 | WP_090931393.1 or WP_090933447.1 or WP_090942208.1 | -
Acidphosphatase | 2 H2O + Thiamine diphosphate → H+ + 2 Phosphate + Thiamin | cytosol | 3.1.3.2 | WP_090930104.1 | -
Thiamine kinase | ATP + Thiamin → ADP + H+ + Thiamin monophosphate | cytosol | 2.7.1.89 | WP_090930774.1 | -
Gamma-glutamylcysteine synthetase | ATP + L-Cysteine + L-Glutamate → ADP + Gamma-L-Glutamyl-L-cysteine + H+ + Phosphate | cytosol | 6.3.2.2 | WP_090928567.1 | -
Glutathione synthetase | ATP + Gamma-L-Glutamyl-L-cysteine + Glycine → ADP + Reduced glutathione + H+ + Phosphate | cytosol | 6.3.2.3 | - | -
Formaldehyde glutathione ligase (spontaneous) | Formaldehyde + Reduced glutathione ⇌ Hydroxymethylglutathione | cytosol | 4.4.1.22 | none (spontaneous) | -
Formaldehyde dehydrogenase | Hydroxymethylglutathione + NAD+ ⇌ S-Formylglutathione + H+ + NADH | cytosol | 1.1.1, 1.1.1.284 | WP_090945001.1 or WP_090946778.1 | -
S-Formylglutathione hydralase | S-Formylglutathione + H2O → Formate + Reduced glutathione + H+ | cytosol | 3.1.2.12 | - | -
Glutathione oxidoreductase | Oxidized glutathione + H+ + NADPH ⇌ 2 Reduced glutathione + NADP+ | cytosol | 1.8.1.7 | WP_090929839.1 | -
Glutamyl-tRNA synthetase | ATP + L-Glutamate + TRNA (Glu) → AMP + L-Glutamyl-tRNA(Glu) + Diphosphate | cytosol | 6.1.1.24 | WP_090938352.1 | -
Glutamyl-tRNA reductase | L-Glutamyl-tRNA(Glu) + H+ + NADPH → L-Glutamate 1-semialdehyde + NADP+ + TRNA (Glu) | cytosol | 1.2.1.70 | WP_090945225.1 | -
Glutamate-1-semialdehyde aminotransferase | L-Glutamate 1-semialdehyde ⇌ 5-Amino-4-oxopentanoate | cytosol | 5.4.3.8 | WP_090938867.1 or WP_090945257.1 | -
Porphobilinogen synthase | 2 5-Amino-4-oxopentanoate → H+ + 2 H2O + Porphobilinogen | cytosol | 4.2.1.24 | WP_090945228.1 | -
Hydroxymethylbilane synthase | H2O + 4 Porphobilinogen → Hydroxymethylbilane + 4 Ammonium | cytosol | 4.3.1.8 | WP_090945226.1 | -
Uroporphyrinogen-III synthase | Hydroxymethylbilane → H2O + Uroporphyrinogen III | cytosol | 4.2.1.75 | WP_090942602.1 or WP_090945227.1 | -
Uroporphyrinogen methyltransferase | 2 S-Adenosyl-L-methionine + Uroporphyrinogen III → 2 S-Adenosyl-L-homocysteine + Dihydrosirohydrochlorin + H+ | cytosol | 2.1.1.107 | WP_090942315.1 | -
Sirohydrochlorin dehydrogenase (NAD) | Dihydrosirohydrochlorin + NAD+ → H+ + NADH + Sirohydrochlorin | cytosol | 1.3.1.76 | WP_090942315.1 | -
Sirohydrochlorin ferrochelatase | Fe2+ + Sirohydrochlorin → 3 H+ + Siroheme | cytosol | 4.99.1.4 | WP_090942315.1 | -
SHCHD3 | Dihydrosirohydrochlorin + NAD+ → H+ + NADH + Sirohydrochlorin 2 | cytosol | - | WP_090942315.1 | -
Uroporphyrinogen decarboxylase (uroporphyrinogen III) | 4 H+ + Uroporphyrinogen III → 4 CO2 + Coproporphyrinogen III | cytosol | 4.1.1.37 | WP_090929501.1 | -
Coproporphyrinogen oxidase (O2 required) | Coproporphyrinogen III + 2 H+ + O2 → 2 CO2 + 2 H2O + Protoporphyrinogen IX | cytosol | 1.3.3.3 | WP_090927938.1 or WP_090935235.1 | -
Protoporphyrinogen oxidase (aerobic) | 1.5 O2 + Protoporphyrinogen IX → 3 H2O + Protoporphyrin | cytosol | 1.3.3.4 | WP_090929504.1 or WP_090939093.1 | -
Ferrochelatase | Fe2+ + Protoporphyrin → 2 H+ + Protoheme | cytosol | 4.99.1.1 | WP_090929276.1 | -
O-Phospho-4-hydroxy-L-threonine:2-oxoglutarate aminotransferase | L-Glutamate + 2-Oxo-3-hydroxy-4-phosphobutanoate ⇌ 2-Oxoglutarate + O-Phospho-4-hydroxy-L-threonine | cytosol | 2.6.1.52 | WP_090946877.1 | -
4-Hydroxy-L-threonine synthase | H2O + O-Phospho-4-hydroxy-L-threonine → 4-Hydroxy-L-threonine + Phosphate | cytosol | 4.2.3.1 | WP_090935508.1 | -
S-adenosylmethione:2-demthylmenaquinole methyltransferase (menaquinone 8) | 2-Demethylmenaquinol 8 + S-Adenosyl-L-methionine → S-Adenosyl-L-homocysteine + H+ + Menaquinol 8 | cytosol | 2.1.1.163 | WP_090932143.1 or WP_090945125.1 or WP_090946089.1 | -
4-amino-2-methyl-5-phosphomethylpyrimidine synthetase | 5-amino-1-(5-phospho-D-ribosyl)imidazole + H2O → 4-Amino-2-methyl-5-phosphomethylpyrimidine + 2 Formate + 4 H+ | cytosol | - | WP_090935144.1 | -
Phosphomethylpyrimidine kinase | 4-Amino-2-methyl-5-phosphomethylpyrimidine + ATP → 2-Methyl-4-amino-5-hydroxymethylpyrimidine diphosphate + ADP | cytosol | 2.7.4.7 | WP_090938407.1 | -
2-Methyl-4-amino-5-hydroxymethylpyrimidine diphosphatase | 2-Methyl-4-amino-5-hydroxymethylpyrimidine diphosphate + H2O → 4-Amino-2-methyl-5-phosphomethylpyrimidine + H+ + Phosphate | cytosol | - | WP_090931393.1 or WP_090933447.1 or WP_090942208.1 | -
4-amino-2-methyl-5-phosphomethylpyrimidine synthetase | 5-amino-1-(5-phospho-D-ribosyl)imidazole + H2O + NAD+ → 4-Amino-2-methyl-5-phosphomethylpyrimidine + 2 Formate + 3 H+ + NADH | cytosol | - | WP_090935144.1 | -
5-amino-6-(5-phosphoribosylamino)uracil reductase | 5-Amino-6-(5'-phosphoribosylamino)uracil + H+ + NADPH → 5-Amino-6-(5'-phosphoribitylamino)uracil + NADP+ | cytosol | 1.1.1.193 | WP_090929531.1 or WP_090931003.1 | -
Pyrimidine phosphatase | 5-Amino-6-(5'-phosphoribitylamino)uracil + H2O → 4-(1-D-Ribitylamino)-5-aminouracil + Phosphate | cytosol | 3.1.3.- | - | -
Riboflavin synthase | 4-(1-D-Ribitylamino)-5-aminouracil + 3,4-dihydroxy-2-butanone 4-phosphate → 6,7-Dimethyl-8-(1-D-ribityl)lumazine + 2 H2O + Phosphate | cytosol | 2.5.1.78 | WP_090930645.1 and WP_090930648.1 | -
Riboflavin synthase | 2 6,7-Dimethyl-8-(1-D-ribityl)lumazine → 4-(1-D-Ribitylamino)-5-aminouracil + Riboflavin | cytosol | 2.5.1.9 | WP_090930645.1 and WP_090930648.1 | -
Riboflavin kinase | ATP + Riboflavin → ADP + FMN + H+ | cytosol | 2.7.1.26 | WP_090931591.1 or WP_090945760.1 | -
FMN adenylyltransferase | ATP + FMN + H+ → FAD + Diphosphate | cytosol | 2.7.7.2 | WP_090945760.1 | -
FMN reductase | FMN + H+ + NADH → Reduced FMN + NAD+ | cytosol | 1.5.1.42 | WP_090928378.1 or WP_090933710.1 or WP_090944143.1 or WP_090946221.1 | -
FMN reductase | FMN + H+ + NADPH → Reduced FMN + NADP+ | cytosol | 1.5.1.39 | WP_090928378.1 or WP_090933710.1 or WP_090946221.1 | -
Aspartate 1-decarboxylase | L-Aspartate + H+ → Beta-Alanine + CO2 | cytosol | 4.1.1.15 | WP_090942492.1 or WP_090946489.1 | -
Pantothenate synthase | Beta-Alanine + ATP + (R)-Pantoate → AMP + H+ + (R)-Pantothenate + Diphosphate | cytosol | 6.3.2.1 | WP_090937176.1 | -
Pantothenate kinase | ATP + (R)-Pantothenate → D-4'-Phosphopantothenate + ADP + H+ | cytosol | 2.7.1.33 | WP_090930522.1 or WP_090937171.1 | -
Phosphopantothenate-cysteine ligase | D-4'-Phosphopantothenate + CTP + L-Cysteine → N-((R)-4-Phosphopantothenoyl)-L-cysteine + CMP + H+ + Diphosphate | cytosol | 6.3.2.5 | WP_090937539.1 or WP_090940372.1 | -
Phosphopantothenoylcysteine decarboxylase | N-((R)-4-Phosphopantothenoyl)-L-cysteine + H+ → CO2 + Pantetheine 4'-phosphate | cytosol | 4.1.1.36 | WP_090937539.1 or WP_090940372.1 | -
Pantetheine-phosphate adenylyltransferase | ATP + H+ + Pantetheine 4'-phosphate → Dephospho-CoA + Diphosphate | cytosol | 2.7.7.3 | WP_090938418.1 | -
Dephospho-CoA kinase | ATP + Dephospho-CoA → ADP + CoA + H+ | cytosol | 2.7.1.24 | WP_090930761.1 | -
L-aspartate oxidase | L-Aspartate + Fumarate → H+ + Iminoaspartate + Succinate | cytosol | 1.5.99 | WP_090937173.1 | -
Quinolinate synthase | Dihydroxyacetone phosphate + Iminoaspartate → 2 H2O + Phosphate + Quinolinate | cytosol | 2.5.1.72 | WP_090930528.1 | -
Nicotinate-nucleotide diphosphorylase (carboxylating) | 2 H+ + 5-Phospho-alpha-D-ribose 1-diphosphate + Quinolinate → CO2 + Nicotinate D-ribonucleotide + Diphosphate | cytosol | 2.4.2.19 | - | -
Cobinamide adenyltransferase | ATP + Cobinamide + H+ ⇌ Adenosyl cobinamide + Inorganic triphosphate | cytosol | 2.5.1.17 | WP_090942411.1 | -
Cob(I)alamin adenosyltransferase | ATP + Cob(I)alamin + H+ ⇌ Adenosylcobalamin + Inorganic triphosphate | cytosol | 2.5.1.17 | WP_090942411.1 | -
Cobinamide adenyltransferase | ATP + Cobinamide + H2O → Adenosyl cobinamide + Phosphate + Diphosphate | cytosol | - | - | -
Cob(I)alamin adenosyltransferase | ATP + Cob(I)alamin + H2O → Adenosylcobalamin + Phosphate + Diphosphate | cytosol | 2.5.1.17 | - | -
Cyclic pyranopterin monophosphate synthase | GTP + H2O → Cyclic pyranopterin monophosphate + Diphosphate | cytosol | 4.1.99.18 | (WP_090932692.1 and WP_090942463.1) or (WP_090932692.1 and WP_090942688.1) | -
Molybdopterin synthase | Cyclic pyranopterin monophosphate + Cu2+ + 2 MoaD Protein with thiocarboxylate → 5 H+ + 2 MoaD Protein with carboxylate + Molybdopterin | cytosol | - | - | -
Molybdopterin synthase sulfurylase | ATP + H+ + MoaD Protein with carboxylate → MoaD Protein with bound AMP + Diphosphate | cytosol | - | WP_090945467.1 | -
MoaD sulfuration (nadh, assumed) | IscS with bound sulfur + MoaD Protein with bound AMP + NADH → AMP + IscS sulfur acceptor protein + MoaD Protein with thiocarboxylate + NAD+ | cytosol | - | - | -
ISC Cysteine desulfuration | L-Cysteine + IscS sulfur acceptor protein → L-Alanine + IscS with bound sulfur | cytosol | - | WP_090930532.1 or WP_090938164.1 | -
Molybdopterin adenylyltransferase | ATP + H+ + Molybdopterin → Adenylated molybdopterin + Diphosphate | cytosol | 2.7.7.75 | WP_090932799.1 | -
Bis-molybdenum cofactor synthase | Molybdenum cofactor + Adenylated molybdopterin → AMP + Bis-molybdenum cofactor + Cu2+ | cytosol | - | WP_090932693.1 or WP_090945282.1 or WP_090945283.1 | -
Bis-molybdopterin guanine dinucleotide synthase (single GDP) | Bis-molybdenum cofactor + GTP + H+ → Bis-molybdopterin mono-guanine dinucleotide + Diphosphate | cytosol | - | WP_090945278.1 | -
Bis-molybdopterin guanine dinucleotide synthase | Bis-molybdopterin mono-guanine dinucleotide + GTP + H+ → Bis-molybdopterin guanine dinucleotide + Diphosphate | cytosol | - | WP_090945278.1 | -
Molybdenum cofactor synthase | 2 H+ + Molybdate + Adenylated molybdopterin → AMP + Cu2+ + H2O + Molybdenum cofactor | cytosol | - | WP_090932693.1 or WP_090945282.1 or WP_090945283.1 | -
3,4-Dihydroxy-2-butanone-4-phosphate synthase | D-Ribulose 5-phosphate → 3,4-dihydroxy-2-butanone 4-phosphate + Formate + H+ | cytosol | 4.1.99.12 | - | -
1-Deoxy-D-xylulose kinase | ATP + 1-deoxy-D-xylulose → ADP + 1-deoxy-D-xylulose 5-phosphate + H+ | cytosol | 2.7.1 | WP_090933262.1 or WP_090943288.1 | -
Erythrose 4-phosphate dehydrogenase | D-Erythrose 4-phosphate + H2O + NAD+ ⇌ 4-Phospho-D-erythronate + 2 H+ + NADH | cytosol | 1.2.1.72 | - | -
Erythronate 4-phosphate (4per) dehydrogenase | 4-Phospho-D-erythronate + NAD+ ⇌ H+ + NADH + 2-Oxo-3-hydroxy-4-phosphobutanoate | cytosol | 1.1.1.290 | - | -
FAD reductase | FAD + H+ + NADH → FADH2 + NAD+ | cytosol | 1.5.1.45 | WP_090931050.1 | -
GDP diphosphokinase | ATP + GDP → AMP + H+ + Guanosine 3',5'-bis(diphosphate) | cytosol | 2.7.6.5 | WP_090938570.1 | -
Guanosine-3',5'-bis(diphosphate) 3'-diphosphatase | H2O + Guanosine 3',5'-bis(diphosphate) → GDP + Diphosphate | cytosol | 3.1.7.2 | WP_090938570.1 | -
Glutathione hydralase (periplasmic) | Reduced glutathione + H2O → Cys-Gly + L-Glutamate | periplasm | 3.4.19, 3.4.19.13 | WP_090930475.1 | -
GTP cyclohydrolase I | GTP + H2O → 2-Amino-4-hydroxy-6-(erythro-1,2,3-trihydroxypropyl)dihydropteridine triphosphate + Formate + H+ | cytosol | 3.5.4.16 | WP_090929198.1 or WP_090937210.1 | -
Dihydroneopterin triphosphate pyrophosphatase | 2-Amino-4-hydroxy-6-(erythro-1,2,3-trihydroxypropyl)dihydropteridine triphosphate + H2O → Dihydroneopterin monophosphate + H+ + Diphosphate | cytosol | 3.6.1.67 | WP_090927961.1 or WP_090931636.1 or WP_090931842.1 or WP_090932346.1 or WP_090933791.1 or WP_090946862.1 or WP_090947340.1 | -
Dihydroneopterin monophosphate dephosphorylase | Dihydroneopterin monophosphate + H2O → Dihydroneopterin + Phosphate | cytosol | 3.6.1.- | WP_090930562.1 or WP_090933791.1 or WP_090946862.1 or WP_090947340.1 | -
Dihydroneopterin aldolase reversible | Dihydroneopterin ⇌ 6-hydroxymethyl dihydropterin + Glycolaldehyde | cytosol | 4.1.2.25 | WP_090937202.1 | -
6-hydroxymethyl-dihydropterin pyrophosphokinase | 6-hydroxymethyl dihydropterin + ATP → 6-hydroxymethyl-dihydropterin pyrophosphate + AMP + H+ | cytosol | 2.7.6.3 | WP_090937199.1 | -
GTP diphosphokinase | ATP + GTP → AMP + Guanosine 3'-diphosphate 5'-triphosphate + H+ | cytosol | 2.7.6.5 | WP_090938570.1 or WP_090945384.1 | -
Guanosine 3'-diphosphate 5'-triphosphate 3'-diphosphatase | Guanosine 3'-diphosphate 5'-triphosphate + H2O → GTP + Diphosphate | cytosol | 3.1.7.2 | WP_090938570.1 | -
Hydroxymethylpyrimidine kinase (ATP) | 4-Amino-5-hydroxymethyl-2-methylpyrimidine + ATP → 4-Amino-2-methyl-5-phosphomethylpyrimidine + ADP + H+ | cytosol | 2.7.1.49 | WP_090938407.1 | -
Isochorismate synthase | Chorismate ⇌ Isochorismate | cytosol | 5.4.4.2 | WP_090940834.1 | -
Isochorismatase | H2O + Isochorismate → 2,3-Dihydro-2,3-dihydroxybenzoate + Pyruvate | cytosol | 3.3.2.1 | - | -
2,3-dihydro-2,3-dihydroxybenzoate dehydrogenase | 2,3-Dihydro-2,3-dihydroxybenzoate + NAD+ ⇌ 2,3-Dihydroxybenzoate + H+ + NADH | cytosol | 1.3.1.28 | WP_090933070.1 or WP_090935791.1 or WP_090945197.1 | -
2,3-dihydroxybenzoate adenylate synthase | 2,3-Dihydroxybenzoate + ATP + H+ → (2,3-Dihydroxybenzoyl)adenylate + Diphosphate | cytosol | 2.7.7.58 | WP_090945271.1 | -
Enterochelin synthase | 3 (2,3-Dihydroxybenzoyl)adenylate + 3 L-seryl-AMP → 6 AMP + Enterochelin + 9 H+ | cytosol | - | WP_090933646.1 | -
3-methyl-2-oxobutanoate hydroxymethyltransferase | 3-Methyl-2-oxobutanoate + H2O + 5,10-Methylenetetrahydrofolate → 2-Dehydropantoate + 5,6,7,8-Tetrahydrofolate | cytosol | 2.1.2.11 | WP_090933575.1 or WP_090946634.1 | -
2-dehydropantoate 2-reductase | 2-Dehydropantoate + H+ + NADPH → NADP+ + (R)-Pantoate | cytosol | 1.1.1.169 | WP_090928062.1 or WP_090938779.1 or WP_090938991.1 or WP_090943171.1 | -
NAD diphosphatase | H2O + NAD+ → AMP + 2 H+ + NMN | cytosol | 3.6.1.9 | WP_090932130.1 or WP_090938177.1 | -
Nicotinamide-nucleotide adenylyltransferase | ATP + H+ + NMN → NAD+ + Diphosphate | cytosol | 2.7.7.18 | WP_090932217.1 or WP_090933082.1 | -
NAD kinase | ATP + NAD+ → ADP + H+ + NADP+ | cytosol | 2.7.1.23 | WP_090936930.1 or WP_090943025.1 | -
NAD nucleosidase | H2O + NAD+ → ADPribose + H+ + Nicotinamide | cytosol | 3.5.1.- | - | -
Nicotinamidase | H2O + Nicotinamide → Nicotinate + Ammonium | cytosol | 3.5.1.19 | WP_090935656.1 or WP_090946133.1 | -
NAD synthase (nh3) | ATP + Deamino-NAD+ + Ammonium → AMP + H+ + NAD+ + Diphosphate | cytosol | 6.3.1.5 | WP_090933557.1 or WP_090946140.1 | -
Ribosylnicotinamide kinase | ATP + N Ribosylnicotinamide C11H15N2O5 → ADP + H+ + NMN | cytosol | 2.7.1.22 | WP_090933082.1 or WP_090938075.1 | -
(L-seryl)adenylate synthase | ATP + H+ + L-Serine ⇌ Diphosphate + L-seryl-AMP | cytosol | - | WP_090929970.1 or WP_090946611.1 | -

Subsystem: Cofactor and Prosthetic Group Biosynthesis